A KEGG organism pathway
Organism: Actinomyces respiraculi (Prokaryotes > Bacteria > Actinomycetota > Actinomyces)
Genes are placed on KEGG's reference pathway by orthology. The organism may not use every step.

Reactions:
D-Glucose 1-phosphate => dTDP-glucose. dTTP + D-Glucose 1-phosphate <=> Diphosphate + dTDP-glucose (R02328, EC 2.7.7.24). Catalysed by glucose-1-phosphate thymidylyltransferase: ID810_01880, rfbA (ID810_02375).
dTDP-glucose => dTDP-4-oxo-6-deoxy-D-glucose. dTDP-glucose <=> dTDP-4-oxo-6-deoxy-D-glucose + H2O (R06513, EC 4.2.1.46). Catalysed by dTDP-glucose 4,6-dehydratase: rfbB (ID810_02250).

The pathway described above: Acarbose and validamycin biosynthesis - Actinomyces respiraculi
KEGG pathway arep00525
Class: Metabolism > Biosynthesis of other secondary metabolites
